Organism: Helianthus annuus
Source: MapMan bin assignment (PLAZA 5.0)

Genes assigned to this bin (8):
HanXRQChr01g0003651, HanXRQChr01g0027691, HanXRQChr05g0128711, HanXRQChr09g0256241, HanXRQChr14g0450601, HanXRQChr15g0477301, HanXRQChr15g0486971, HanXRQChr17g0550051

MapMan bin: Protein translocation > nucleus > nucleocytoplasmic transport > RanGDP-specific nuclear import factor (NTF2)
Identifier: 23.5.1.6
Parent bin: Protein translocation > nucleus > nucleocytoplasmic transport
